A KEGG organism pathway
Organism: Gambusia affinis (western mosquitofish) (Eukaryotes > Animals > Fishes > other Teleostei)
Genes are placed on KEGG's reference pathway by orthology. The organism may not use every step.

[Reaction sequence 1]
Step 1: Acetyl-CoA <=> Acetoacetyl-CoA. 2 Acetyl-CoA <=> CoA + Acetoacetyl-CoA (R00238, EC 2.3.1.9). Catalysed by acetyl-CoA C-acetyltransferase: acat1 (122844604), acat2 (122825812).
Step 2: Acetoacetyl-CoA + Acetyl-CoA => (S)-3-Hydroxy-3-methylglutaryl-CoA. (S)-3-Hydroxy-3-methylglutaryl-CoA + CoA <=> Acetyl-CoA + H2O + Acetoacetyl-CoA (R01978, EC 2.3.3.10). Catalysed by hydroxymethylglutaryl-CoA synthase: hmgcs1 (122819756).
Step 3: (S)-3-Hydroxy-3-methylglutaryl-CoA => (R)-Mevalonate. (R)-Mevalonate + CoA + 2 NADP+ <=> (S)-3-Hydroxy-3-methylglutaryl-CoA + 2 NADPH + 2 H+ (R02082, EC 1.1.1.34). Catalysed by hydroxymethylglutaryl-CoA reductase (NADPH): 122846943, 122828243.
Step 4: (R)-Mevalonate => (R)-5-Phosphomevalonate. ATP + (R)-Mevalonate <=> ADP + (R)-5-Phosphomevalonate (R02245, EC 2.7.1.36). Catalysed by mevalonate kinase: mvk (122828177).
Step 5: (R)-5-Phosphomevalonate => (R)-5-Diphosphomevalonate. ATP + (R)-5-Phosphomevalonate <=> ADP + (R)-5-Diphosphomevalonate (R03245, EC 2.7.4.2). Catalysed by phosphomevalonate kinase: pmvk (122830910).
Step 6: (R)-5-Diphosphomevalonate => Isopentenyl diphosphate. ATP + (R)-5-Diphosphomevalonate <=> ADP + Orthophosphate + Isopentenyl diphosphate + CO2 (R01121, EC 4.1.1.33). Catalysed by diphosphomevalonate decarboxylase: mvda (122843119).
Step 7: Isopentenyl diphosphate <=> Dimethylallyl diphosphate (R01123, EC 5.3.3.2). Catalysed by isopentenyl-diphosphate Delta-isomerase: idi1 (122824316).

[Reaction sequence 2]
Step 1: Dimethylallyl diphosphate + Isopentenyl diphosphate => Geranyl diphosphate. Dimethylallyl diphosphate + Isopentenyl diphosphate <=> Diphosphate + Geranyl diphosphate (R01658, EC 2.5.1.1). Catalysed by farnesyl diphosphate synthase: fdps (122830957); geranylgeranyl diphosphate synthase, type III: ggps1 (122842962).
Step 2: Geranyl diphosphate + Isopentenyl diphosphate => trans,trans-Farnesyl diphosphate. Geranyl diphosphate + Isopentenyl diphosphate <=> Diphosphate + trans,trans-Farnesyl diphosphate (R02003, EC 2.5.1.10). Catalysed by farnesyl diphosphate synthase: fdps; geranylgeranyl diphosphate synthase, type III: ggps1.
Step 3: trans,trans-Farnesyl diphosphate + Isopentenyl diphosphate => Geranylgeranyl diphosphate. trans,trans-Farnesyl diphosphate + Isopentenyl diphosphate <=> Diphosphate + Geranylgeranyl diphosphate (R02061, EC 2.5.1.29). Catalysed by geranylgeranyl diphosphate synthase, type III: ggps1.

[Further reactions]
trans,trans-Farnesyl diphosphate => ditrans,polycis-Polyprenyl diphosphate. trans,trans-Farnesyl diphosphate + n Isopentenyl diphosphate <=> ditrans,polycis-Polyprenyl diphosphate + n Diphosphate (R05556, EC 2.5.1.87). Catalysed by ditrans,polycis-polyprenyl diphosphate synthase: dhdds (122830615); dehydrodolichyl diphosphate syntase complex subunit NUS1: nus1 (122824857).
trans,trans-Farnesyl diphosphate => all-trans-Decaprenyl diphosphate. trans,trans-Farnesyl diphosphate + 7 Isopentenyl diphosphate <=> all-trans-Decaprenyl diphosphate + 7 Diphosphate (R09249, EC 2.5.1.91). Catalysed by decaprenyl-diphosphate synthase subunit 1: pdss1 (122823974); decaprenyl-diphosphate synthase subunit 2: pdss2 (122846349).
trans,trans-Farnesyl diphosphate => S-Farnesyl protein. trans,trans-Farnesyl diphosphate + Protein-cysteine <=> S-Farnesyl protein + Diphosphate (R09844, EC 2.5.1.58). Catalysed by protein farnesyltransferase subunit beta: fntb (122824898); protein farnesyltransferase/geranylgeranyltransferase type-1 subunit alpha: fnta (122837223).
S-Farnesyl protein => Protein C-terminal S-farnesyl-L-cysteine. S-Farnesyl protein + H2O <=> Protein C-terminal S-farnesyl-L-cysteine + Peptide (R09845, EC 3.4.24.84). Catalysed by STE24 endopeptidase: zmpste24 (122845918); intramembrane prenyl-peptidase: 122844585, rce1a (122820468).
Protein C-terminal S-farnesyl-L-cysteine => Protein C-terminal S-farnesyl-L-cysteine methyl ester. S-Adenosyl-L-methionine + Protein C-terminal S-farnesyl-L-cysteine <=> S-Adenosyl-L-homocysteine + Protein C-terminal S-farnesyl-L-cysteine methyl ester (R04496, EC 2.1.1.100). Catalysed by protein-S-isoprenylcysteine O-methyltransferase: 122833551, 122821835.
Farnesylcysteine => 2-trans,6-trans-Farnesal. Farnesylcysteine + Oxygen + H2O <=> 2-trans,6-trans-Farnesal + L-Cysteine + Hydrogen peroxide (R09562, EC 1.8.3.5, 1.8.3.6). Catalysed by prenylcysteine oxidase / farnesylcysteine lyase: pcyox1 (122846896), 122844561.

[Compounds on the reference map, across all species]
Pyruvate; Acetyl-CoA; D-Glyceraldehyde 3-phosphate; Isopentenyl diphosphate; Dimethylallyl diphosphate; Acetoacetyl-CoA; Geranyl diphosphate; Geranylgeranyl diphosphate; (S)-3-Hydroxy-3-methylglutaryl-CoA; (R)-Mevalonate; trans,trans-Farnesyl diphosphate; (R)-5-Phosphomevalonate; (2E,6E)-Farnesol; (R)-5-Diphosphomevalonate; all-trans-Hexaprenyl diphosphate; cis-1,4-Polyisoprene; 2-trans,6-trans-Farnesal; all-trans-Nonaprenyl diphosphate; all-trans-Octaprenyl diphosphate; all-trans-Heptaprenyl diphosphate; Protein C-terminal S-farnesyl-L-cysteine; di-trans,poly-cis-Undecaprenyl diphosphate; Protein C-terminal S-farnesyl-L-cysteine methyl ester; Phytyl diphosphate; ditrans,polycis-Polyprenyl diphosphate; Polyprenol; 2-C-Methyl-D-erythritol 4-phosphate; 4-(Cytidine 5'-diphospho)-2-C-methyl-D-erythritol; 2-Phospho-4-(cytidine 5'-diphospho)-2-C-methyl-D-erythritol; 1-Deoxy-D-xylulose 5-phosphate; 2-C-Methyl-D-erythritol 2,4-cyclodiphosphate; 1-Hydroxy-2-methyl-2-butenyl 4-diphosphate; Isoprene; 2-cis,6-trans-Farnesyl diphosphate; all-trans-Decaprenyl diphosphate; trans,octacis-Decaprenyl diphosphate; Farnesylcysteine; 2-cis,6-cis-Farnesyl diphosphate; tritrans,heptacis-Undecaprenyl diphosphate; trans,polycis-Polyprenyl diphosphate; S-Farnesyl protein; trans,trans-Farnesyl phosphate; Isopentenyl phosphate; (R)-Mevalonate 3-phosphate; (R)-Mevalonate 3,5-bisphosphate; trans-Anhydromevalonate 5-phosphate

The pathway described above: Terpenoid backbone biosynthesis - Gambusia affinis (western mosquitofish)
KEGG pathway gaf00900
Class: Metabolism > Metabolism of terpenoids and polyketides

Terpenoids, also known as isoprenoids, are a large class of natural products consisting of isoprene (C5) units. There are two biosynthetic pathways, the mevalonate pathway and the non-mevalonate pathway or the MEP/DOXP pathway, for the terpenoid building blocks: isopentenyl diphosphate (IPP) and dimethylallyl diphosphate (DMAPP). The action of prenyltransferases then generates higher-order building blocks: geranyl diphosphate (GPP), farsenyl diphosphate (FPP), and geranylgeranyl diphosphate (GGPP), which are the precursors of monoterpenoids (C10), sesquiterpenoids (C15), and diterpenoids (C20), respectively. Condensation of these building blocks gives rise to the precursors of sterols (C30) and carotenoids (C40). The MEP/DOXP pathway is absent in higher animals and fungi, but in green plants the MEP/DOXP and mevalonate pathways co-exist in separate cellular compartments. The MEP/DOXP pathway, operating in the plastids, is responsible for the formation of essential oil monoterpenes and linalyl acetate, some sesquiterpenes, diterpenes, and carotenoids and phytol. The mevalonate pathway, operating in the cytosol, gives rise to triterpenes, sterols, and most sesquiterpenes.

[Modules complete in this genome]
C10-C20 isoprenoid biosynthesis, non-plant eukaryotes (M00367)
C5 isoprenoid biosynthesis, mevalonate pathway (M00095)

[Related pathways]
Glycolysis / Gluconeogenesis; Steroid biosynthesis; Ubiquinone and other terpenoid-quinone biosynthesis; Cysteine and methionine metabolism; N-Glycan biosynthesis
